Organism: Haloferax mucosum ATCC BAA-1512. Proteins placed by automatic annotation (unreviewed entries).

Sub-pathway: L-ornithine and urea from L-arginine
Step 1 of 1: arginase (EC 3.5.3.1). Genes: C440_00785 (M0IS30)
  L-arginine + H2O = urea + L-ornithine [RHEA:20569]

Pathway: urea cycle (nitrogen metabolism) in Haloferax mucosum ATCC BAA-1512.
